A KEGG organism pathway
Organism: Sphingomonas changnyeongensis (Prokaryotes > Bacteria > Alphaproteobacteria > Sphingomonas)
The steps and any description are KEGG's general ones. This genome's genes are matched to them by orthology.

[Reactions]
3-Oxopropanoate => Acetyl-CoA. 3-Oxopropanoate + CoA + NAD+ <=> Acetyl-CoA + CO2 + NADH + H+ (R00705, EC 1.2.1.18, 1.2.1.27). Catalysed by malonate-semialdehyde dehydrogenase (acetylating) / methylmalonate-semialdehyde dehydrogenase: mmsA (GVO57_08825).
3-Oxopropanoate => Acetyl-CoA. 3-Oxopropanoate + CoA + NADP+ <=> Acetyl-CoA + CO2 + NADPH + H+ (R00706, EC 1.2.1.18). Catalysed by malonate-semialdehyde dehydrogenase (acetylating) / methylmalonate-semialdehyde dehydrogenase: mmsA.
Propanoyl-CoA => (S)-Methylmalonyl-CoA. ATP + Propanoyl-CoA + HCO3- <=> ADP + Orthophosphate + (S)-Methylmalonyl-CoA (R01859, EC 6.4.1.3). Catalysed by propionyl-CoA carboxylase beta subunit: GVO57_12200.
(S)-Methylmalonyl-CoA <=> (R)-Methylmalonyl-CoA. (R)-Methylmalonyl-CoA <=> (S)-Methylmalonyl-CoA (R02765, EC 5.1.99.1). Catalysed by methylmalonyl-CoA/ethylmalonyl-CoA epimerase: mce (GVO57_12195).
Thiamin diphosphate + 2-Oxobutanoate => 2-(alpha-Hydroxypropyl)thiamine diphosphate. 2-Oxobutanoate + Thiamin diphosphate <=> 2-(alpha-Hydroxypropyl)thiamine diphosphate + CO2 (R10996, EC 1.2.4.4). Catalysed by 2-oxoisovalerate dehydrogenase E1 component subunit alpha: GVO57_06710; 2-oxoisovalerate dehydrogenase E1 component subunit beta: GVO57_06715.
2-(alpha-Hydroxypropyl)thiamine diphosphate + Enzyme N6-(lipoyl)lysine <=> Enzyme N6-(S-propyldihydrolipoyl)lysine + Thiamin diphosphate (R10997, EC 1.2.4.4). Catalysed by 2-oxoisovalerate dehydrogenase E1 component subunit alpha: GVO57_06710; 2-oxoisovalerate dehydrogenase E1 component subunit beta: GVO57_06715.
Enzyme N6-(S-propyldihydrolipoyl)lysine => Enzyme N6-(dihydrolipoyl)lysine + Propanoyl-CoA. Propanoyl-CoA + Enzyme N6-(dihydrolipoyl)lysine <=> CoA + Enzyme N6-(S-propyldihydrolipoyl)lysine (R10998, EC 2.3.1.168). Catalysed by 2-oxoisovalerate dehydrogenase E2 component (dihydrolipoyl transacylase): GVO57_06720.
Enzyme N6-(dihydrolipoyl)lysine => Enzyme N6-(lipoyl)lysine. Enzyme N6-(dihydrolipoyl)lysine + NAD+ <=> Enzyme N6-(lipoyl)lysine + NADH + H+ (R07618, EC 1.8.1.4). Catalysed by dihydrolipoyl dehydrogenase: lpdA (GVO57_07920), lpdA (GVO57_11775).
Acetyl-CoA => Malonyl-CoA. ATP + Acetyl-CoA + HCO3- <=> ADP + Orthophosphate + Malonyl-CoA (R00742, EC 6.4.1.2). Catalysed by acetyl-CoA carboxylase, biotin carboxylase subunit: accC (GVO57_09190); acetyl-CoA carboxylase carboxyl transferase subunit alpha: GVO57_09300; acetyl-CoA carboxylase carboxyl transferase subunit beta: GVO57_12590; acetyl-CoA carboxylase biotin carboxyl carrier protein: accB (GVO57_09195).
(S)-Methylmalonate semialdehyde => Propanoyl-CoA. (S)-Methylmalonate semialdehyde + CoA + NAD+ <=> Propanoyl-CoA + CO2 + NADH + H+ (R00935, EC 1.2.1.27). Catalysed by malonate-semialdehyde dehydrogenase (acetylating) / methylmalonate-semialdehyde dehydrogenase: mmsA.
Succinate <=> Succinyl-CoA. ATP + Succinate + CoA <=> ADP + Orthophosphate + Succinyl-CoA (R00405, EC 6.2.1.5). Catalysed by succinyl-CoA synthetase alpha subunit: sucD (GVO57_07905); succinyl-CoA synthetase beta subunit: sucC (GVO57_02515).

Name of this pathway: Propanoate metabolism - Sphingomonas changnyeongensis
KEGG pathway schy00640
Class: Metabolism > Carbohydrate metabolism
